Pantothenate and CoA biosynthesis - Ketobacter alkanivorans
KEGG pathway kak00770
Organism: Ketobacter alkanivorans (Prokaryotes > Bacteria > other Gammaproteobacteria > Ketobacter)
Genes are placed on KEGG's reference pathway by orthology. The organism may not use every step.
Class: Metabolism > Metabolism of cofactors and vitamins

Coenzyme A biosynthesis, pantothenate => CoA (module M00120, complete in this genome)
1. Pantothenate => D-4'-Phosphopantothenate. ATP + Pantothenate <=> ADP + D-4'-Phosphopantothenate (R03018, EC 2.7.1.33). Catalysed by type III pantothenate kinase: Kalk_06450.
2. D-4'-Phosphopantothenate => (R)-4'-Phosphopantothenoyl-L-cysteine. CTP + D-4'-Phosphopantothenate + L-Cysteine <=> CMP + Diphosphate + (R)-4'-Phosphopantothenoyl-L-cysteine (R04231, EC 6.3.2.5). Catalysed by phosphopantothenoylcysteine decarboxylase / phosphopantothenate---cysteine ligase: coaBC (Kalk_10240).
3. (R)-4'-Phosphopantothenoyl-L-cysteine => Pantetheine 4'-phosphate. (R)-4'-Phosphopantothenoyl-L-cysteine <=> Pantetheine 4'-phosphate + CO2 (R03269, EC 4.1.1.36). Catalysed by phosphopantothenoylcysteine decarboxylase / phosphopantothenate---cysteine ligase: coaBC.
4. Pantetheine 4'-phosphate <=> Dephospho-CoA. ATP + Pantetheine 4'-phosphate <=> Diphosphate + Dephospho-CoA (R03035, EC 2.7.7.3). Catalysed by pantetheine-phosphate adenylyltransferase: Kalk_10130.
5. Dephospho-CoA => CoA. ATP + Dephospho-CoA <=> ADP + CoA (R00130, EC 2.7.1.24). Catalysed by dephospho-CoA kinase: Kalk_17490.

Pantothenate biosynthesis, valine/L-aspartate => pantothenate (module M00119, partly present)
1. L-Valine <=> 3-Methyl-2-oxobutanoic acid. L-Valine + 2-Oxoglutarate <=> 3-Methyl-2-oxobutanoic acid + L-Glutamate (R01214, EC 2.6.1.42). Catalysed by branched-chain amino acid aminotransferase: Kalk_13870.
2. 3-Methyl-2-oxobutanoic acid => 2-Dehydropantoate. 5,10-Methylenetetrahydrofolate + 3-Methyl-2-oxobutanoic acid + H2O <=> Tetrahydrofolate + 2-Dehydropantoate (R01226, EC 2.1.2.11). Catalysed by 3-methyl-2-oxobutanoate hydroxymethyltransferase: panB (Kalk_16090).
3. 2-Dehydropantoate <=> (R)-Pantoate. (R)-Pantoate + NADP+ <=> 2-Dehydropantoate + NADPH + H+ (R02472, EC 1.1.1.169). Catalysed by 2-dehydropantoate 2-reductase: Kalk_17605.
4. New starting compound: L-Aspartate => beta-Alanine. Reaction R00489. No gene is listed for this step.
5. (R)-Pantoate + beta-Alanine => Pantothenate. ATP + (R)-Pantoate + beta-Alanine <=> AMP + Diphosphate + Pantothenate (R02473, EC 6.3.2.1). Catalysed by pantoate--beta-alanine ligase: Kalk_16085.

Further reactions
3-Aminopropanal => beta-Alanine. 3-Aminopropanal + NAD+ + H2O <=> beta-Alanine + NADH + H+ (R00904, EC 1.2.1.3). Catalysed by aldehyde dehydrogenase (NAD+): Kalk_16740.
Pantetheine 4'-phosphate <=> Dephospho-CoA. Dephospho-CoA + H2O <=> Pantetheine 4'-phosphate + AMP (R03036, EC 3.6.1.9). Catalysed by nucleoside triphosphate diphosphatase: Kalk_04790.
CoA + Apo-[acyl-carrier protein] => Acyl-carrier protein + Adenosine 3',5'-bisphosphate. CoA + Apo-[acyl-carrier protein] <=> Adenosine 3',5'-bisphosphate + Acyl-carrier protein (R01625, EC 2.7.8.7). Catalysed by holo-[acyl-carrier protein] synthase: Kalk_04820.
Pyruvate => (S)-2-Acetolactate. (S)-2-Acetolactate + CO2 <=> 2 Pyruvate (R00226, EC 2.2.1.6). Catalysed by acetolactate synthase I/II/III large subunit: Kalk_02585, Kalk_05620, ilvB (Kalk_05675); acetolactate synthase I/III small subunit: Kalk_05670.
(S)-2-Acetolactate => (R)-2,3-Dihydroxy-3-methylbutanoate. (R)-2,3-Dihydroxy-3-methylbutanoate + NADP+ <=> (S)-2-Acetolactate + NADPH + H+ (R04439, EC 1.1.1.86). Catalysed by ketol-acid reductoisomerase: Kalk_05665.
(R)-2,3-Dihydroxy-3-methylbutanoate => 3-Methyl-2-oxobutanoic acid. (R)-2,3-Dihydroxy-3-methylbutanoate <=> 3-Methyl-2-oxobutanoic acid + H2O (R04441, EC 4.2.1.9). Catalysed by dihydroxy-acid dehydratase: Kalk_17795.
Pantetheine => Pantetheine 4'-phosphate. ATP + Pantetheine <=> ADP + Pantetheine 4'-phosphate (R02971, EC 2.7.1.33). Catalysed by type III pantothenate kinase: Kalk_06450.
N-((R)-Pantothenoyl)-L-cysteine => (R)-4'-Phosphopantothenoyl-L-cysteine. ATP + N-((R)-Pantothenoyl)-L-cysteine <=> ADP + (R)-4'-Phosphopantothenoyl-L-cysteine (R04391, EC 2.7.1.33). Catalysed by type III pantothenate kinase: Kalk_06450.

Modules complete in this genome
Valine/isoleucine biosynthesis, pyruvate => valine / 2-oxobutanoate => isoleucine (M00019)
Coenzyme A biosynthesis, pantothenate => CoA (M00120)
